A KEGG organism pathway
Organism: Pteropus vampyrus (large flying fox) (Eukaryotes > Animals > Mammals > Chiroptera)
Derived from the reference map by orthology, which does not show that the pathway is active here.

Genes:
  SKP1 (105293569): S-phase kinase-associated protein 1 [K03094]
  CSNK2B (105305340): casein kinase II subunit beta [K03115]
  MAX (105308374): protein max isoform X1 [K04453]
  EP300 (105298051): histone acetyltransferase p300 isoform X1 [K04498; EC 2.3.1.48]
  CREBBP (105303098): CREB-binding protein [K04498; EC 2.3.1.48]
  TFDP1 (105305086): transcription factor Dp-1 isoform X1 [K04683]
  HDAC1 (105290575): histone deacetylase 1 [K06067; EC 3.5.1.98]
  HDAC2 (105295257): histone deacetylase 2 [K06067; EC 3.5.1.98]
  105292785: ubiquitin-conjugating enzyme E2 D2-like [K06689; EC 2.3.2.23]
  UBE2D3 (105293026): ubiquitin-conjugating enzyme E2 D3 [K06689; EC 2.3.2.23]
  UBE2D1 (105293467): ubiquitin-conjugating enzyme E2 D1 isoform X2 [K06689; EC 2.3.2.23]
  UBE2D2 (105306957): ubiquitin-conjugating enzyme E2 D2 isoform X1 [K06689; EC 2.3.2.23]
  BAP1 (105300369): ubiquitin carboxyl-terminal hydrolase BAP1 isoform X1 [K08588; EC 3.4.19.12]
  E2F6 (105295451): transcription factor E2F6 isoform X1 [K09390]
  FOXK1 (105294604): forkhead box protein K1 [K09404]
  FOXK2 (105301121): forkhead box protein K2 isoform X2 [K09404]
  OGT (105299598): UDP-N-acetylglucosamine--peptide N-acetylglucosaminyltransferase 110 kDa subunit isoform X1 [K09667; EC 2.4.1.255]
  KDM2B (105289380): lysine-specific demethylase 2B [K10276; EC 1.14.11.27]
  105309915: LOW QUALITY PROTEIN: lysine-specific demethylase 2A-like [K10276; EC 1.14.11.27]
  RNF2 (105295035): E3 ubiquitin-protein ligase RING2 isoform X1 [K10695; EC 2.3.2.27]
  RING1 (105300979): E3 ubiquitin-protein ligase RING1 [K10695; EC 2.3.2.27]
  RBBP4 (105290587): histone-binding protein RBBP4 isoform X1 [K10752]
  EZH2 (105295713): histone-lysine N-methyltransferase EZH2 isoform X4 [K11430; EC 2.1.1.356]
  CBX4 (105305227): E3 SUMO-protein ligase CBX4 [K11452; EC 2.3.2.-]
  CBX6 (105288265): chromobox protein 6 [K11453]
  CBX7 (105298080): chromobox protein 7 [K11454]
  CBX8 (105305228): chromobox protein 8 [K11455]
  PHC1 (105295913): polyhomeotic-like protein 1 [K11456]
  PHC2 (105290603): polyhomeotic-like protein 2 [K11457]
  PHC3 (105305552): polyhomeotic-like protein 3 [K11458]
  BMI1 (105294927): polycomb complex protein BMI-1 [K11459]
  PCGF2 (105308371): polycomb group RING finger protein 2 isoform X1 [K11460]
  SCMH1 (105304038): polycomb protein SCMH1 [K11461]
  EED (105294182): polycomb protein EED [K11462]
  SUZ12 (105291948): polycomb protein SUZ12 [K11463]
  SCML1 (105294016): sex comb on midleg-like protein 1 [K11464]
  SCML2 (105294019): sex comb on midleg-like protein 2 [K11465]
  PHF1 (105300993): PHD finger protein 1 isoform X1 [K11467]
  YAF2 (105306500): YY1-associated factor 2 [K11468]
  RYBP (105306096): RING1 and YY1-binding protein [K11469]
  PCGF6 (105294540): polycomb group RING finger protein 6 [K11470]
  ASXL2 (105289760): additional sex combs-like protein [K11471]
  ASXL3 (105293274): additional sex combs-like protein [K11471]
  ASXL1 (105305532): additional sex combs-like protein [K11471]
  JARID2 (105293969): protein Jumonji [K11478]
  AURKB (105291248): aurora kinase B isoform X1 [K11479; EC 2.7.11.1]
  MTF2 (105289120): metal-response element-binding transcription factor 2 isoform X1 [K11485]
  PHF19 (105292661): PHD finger protein 19 isoform X1 [K11486]
  PCGF1 (105290730): polycomb group RING finger protein 1 isoform X1 [K11487]
  PCGF3 (105301844): polycomb group RING finger protein 3 isoform X1 [K11488]
  PCGF5 (105293091): polycomb group RING finger protein 5 isoform X1 [K11489]
  CBX3 (105293169): chromobox protein 3 [K11586]
  RBBP7 (105294012): histone-binding protein RBBP7 [K11659]
  DCAF7 (105297734): DDB1- and CUL4-associated factor 7 [K11805]
  USP7 (105290919): ubiquitin carboxyl-terminal hydrolase 7 isoform X1 [K11838; EC 3.4.19.12]
  USP16 (105290799): ubiquitin carboxyl-terminal hydrolase 16 isoform X1 [K11844; EC 3.4.19.12]
  USP45 (105292498): ubiquitin carboxyl-terminal hydrolase 45 isoform X1 [K11844; EC 3.4.19.12]
  TEX10 (105296254): pre-rRNA-processing protein IPI1 [K14827]
  WDR5B (105299042): WD repeat-containing protein 5B isoform X1 [K14963]
  105302944: COMPASS component SWD3 [K14963]
  105310154: COMPASS component SWD3 [K14963]
  HCFC1 (105302488): host cell factor 1 isoform X1 [K14966]
  EZH1 (105306277): histone-lysine N-methyltransferase EZH1 isoform X1 [K17451; EC 2.1.1.356]
  AEBP2 (105300625): zinc finger protein AEBP2 isoform X3 [K17452]
  AUTS2 (105296716): autism susceptibility gene 2 protein [K23214]
  BCOR (105305895): bcl-6 corepressor [K23215]
  MBD5 (105291694): methyl-CpG-binding domain protein 5 [K23219]
  MGA (105288663): MAX gene-associated protein [K23399]
  BCORL1 (105308311): BCL-6 corepressor-like protein 1 [K26199]
  FBRS (105304527): fibrosin-1 [K26253]
  EPOP (105308375): elongin BC and Polycomb repressive complex 2-associated protein [K26259]
  105301372: ligand-dependent corepressor [K26260]
  SFMBT2 (105291728): scm-like with four MBT domains protein [K26269]
  SFMBT1 (105304352): scm-like with four MBT domains protein [K26269]
  MBD6 (105307380): methyl-CpG-binding domain protein 6 [K26585]

This pathway is Polycomb repressive complex - Pteropus vampyrus (large flying fox).
KEGG pathway pvp03083
Class: Genetic Information Processing > Chromosome
